Organism: Ricinus communis
Source: PlantRegMap
Method: promoter motif matches that lie in conserved elements or pass the FunTFBS conservation filter

Targets with a functional binding site (FunTFBS) (3):
29676.t000036, 29970.t000027, 30190.t000284

Targets with a motif in a conserved element (45):
27504.t000034, 27985.t000045, 28077.t000005, 28202.t000006, 28226.t000031, 28320.t000005, 28515.t000013, 28833.t000003, 28883.t000011, 29169.t000001, 29589.t000050, 29591.t000005, 29596.t000029, 29615.t000007, 29737.t000043, 29767.t000001, 29818.t000011, 29825.t000003, 29827.t000089, 29872.t000022, 29883.t000050, 29900.t000090, 29905.t000003, 29908.t000186, 29917.t000031,
29917.t000073, 29955.t000006, 29973.t000013, 29983.t000116, 29990.t000020, 30005.t000047, 30008.t000043, 30068.t000003, 30068.t000081, 30071.t000020, 30075.t000029, 30078.t000042, 30138.t000199, 30170.t000073, 30170.t000175, 30170.t000801, 30174.t000097, 30174.t000307, 30174.t000554, 30180.t000029

Regulon: 29613.t000015 targets
